Organism: Mesitornis unicolor. Proteins placed by automatic annotation (unreviewed entries).

Member: alkylglycerone-phosphate synthase (EC 2.5.1.26). Genes: N332_05661 (A0A091SJ97)
  a long chain fatty alcohol + a 1-acylglycerone 3-phosphate = a 1-O-alkylglycerone 3-phosphate + a long-chain fatty acid + H(+) [RHEA:36171]
  1-hexadecanoylglycerone 3-phosphate + hexadecan-1-ol = 1-O-hexadecylglycerone 3-phosphate + hexadecanoate + H(+) [RHEA:40659]
  1-hexadecanoylglycerone 3-phosphate + a long-chain fatty acid = a 1-acylglycerone 3-phosphate + hexadecanoate [RHEA:40727]

Pathway: ether lipid biosynthesis (glycerolipid metabolism) in Mesitornis unicolor.
